Organism: Hypericibacter adhaerens R5959, genome GCF_008728835.1 (Alphaproteobacteria); 7 of 9 orthologous groups of one pathway present.

- UbiA, 4-hydroxybenzoate polyprenyltransferase (COG0382; EC 2.5.1.39): FRZ61_RS03810 (WP_151115056.1, 312 aa), FRZ61_RS24820 (WP_151120333.1, 292 aa)
- UbiD, 3-polyprenyl-4-hydroxybenzoate decarboxylase catalytic subunit (COG0043; EC 4.1.1.98): FRZ61_RS03775 (WP_151115049.1, 505 aa)
- UbiX, 3-polyprenyl-4-hydroxybenzoate decarboxylase partner subunit (COG0163; EC 2.5.1.129): FRZ61_RS19835 (WP_151119359.1, 220 aa)
- UbiH, 2-polyprenyl-6-methoxyphenol hydroxylase (COG0654; EC 1.14.13.240): FRZ61_RS05115 (WP_151115405.1, 380 aa), FRZ61_RS19545 (WP_151119306.1, 405 aa), FRZ61_RS25415 (WP_225309005.1, 447 aa)
- AarF, Probable protein kinase of UbiI (COG0661): FRZ61_RS19905 (WP_151119371.1, 455 aa), FRZ61_RS26250 (WP_151120591.1, 518 aa)
- UbiG, 2-polyprenyl-6-hydroxyphenol methylase (COG2227; EC 2.1.1.222): FRZ61_RS01710 (WP_151114661.1, 284 aa), FRZ61_RS01860 (WP_151114689.1, 389 aa), FRZ61_RS05450 (WP_151115515.1, 324 aa), FRZ61_RS08195 (WP_191909358.1, 270 aa), FRZ61_RS17320 (WP_225308865.1, 428 aa), FRZ61_RS20295 (WP_151119442.1, 266 aa), FRZ61_RS21065 (WP_225308931.1, 272 aa), FRZ61_RS24460 (WP_151120258.1, 416 aa)
- COQ7, Demethoxyubiquinone hydroxylase (COG2941; EC 1.14.99.60): FRZ61_RS17035 (WP_151118857.1, 381 aa), FRZ61_RS21835 (WP_151119723.1, 197 aa)
Not found in this genome: UbiC (COG3161), COQ4 (COG5031)

Pathway or system: Ubiquinone biosynthesis.
